Organism: Paraeggerthella hongkongensis. Proteins placed by automatic annotation (unreviewed entries).

Member: ribonucleoside-diphosphate reductase (EC 1.17.4.1). Genes: DMP08_05820 (A0A3N0BBV7), DMP08_05815 (A0A3N0BBY9)
  a 2'-deoxyribonucleoside 5'-diphosphate + [thioredoxin]-disulfide + H2O = a ribonucleoside 5'-diphosphate + [thioredoxin]-dithiol [RHEA:23252]

Pathway: DNA replication (genetic information processing) in Paraeggerthella hongkongensis.
